COL11A1: predicted functional interactions
Reactome functional interaction network. Organism: Homo sapiens.

COL11A1 has a predicted functional interaction (classifier score) with COL10A1 (0.91), COL3A1 (0.92), COL5A1 (0.95).